Riboflavin metabolism in unclassified Clostridiales 6 (metagenomic species pangenome msp_1484)
Subsystem of Gut microbiome atlas model msp_1484, a genome-scale metabolic model of unclassified Clostridiales 6 (metagenomic species pangenome msp_1484). It holds 9 reactions.
The model file names no subsystems; reactions are grouped by the subsystem or pathway that their identifiers have in BiGG, VMH, KEGG or MetaCyc, so a group may be only a fragment of its pathway.

- 2 6-7-Dimethyl-8--1-D-ribityllumazine → Riboflavin + 4--1-D-Ribitylamino-5-aminouracil in the cytosol. 6,7-Dimethyl-8-(1-D-ribityl)lumazine:6,7-dimethyl-8-(1-D-ribityl) (EC 2.5.1.9), no gene assigned.
- ATP + Riboflavin → ADP + FMN in the cytosol. ATP:riboflavin 5'-phosphotransferase (EC 2.7.1.26), no gene assigned.
- ATP + FMN → PPi + FAD in the cytosol. ATP:FMN adenylyltransferase (EC 2.7.7.2), no gene assigned.
- H2O + FMN → Phosphate + H+ + Riboflavin in the cytosol. Riboflavin-5-phosphate phosphohydrolase (acid optimum) (EC 3.1.3.2), no gene assigned.
- 3 H2O + GTP → PPi + Formate + H+ + 2,5-Diamino-6-(5'-phosphoribosylamino)-4-pyrimidineone in the cytosol. GTP 7,8-8,9-dihydrolase (pyrophosphate-forming) (EC 3.5.4.25), no gene assigned.
- H2O + H+ + 2,5-Diamino-6-(5'-phosphoribosylamino)-4-pyrimidineone → NH3 + 5-Amino-6--5-phosphoribosylaminouracil in the cytosol. 2,5-Diamino-6-hydroxy-4-(5-phosphoribosylamino)-pyrimidine (EC 3.5.4.26), no gene assigned.
- NADPH + H+ + 5-Amino-6--5-phosphoribosylaminouracil → NADP + 5-Amino-6--5-phosphoribitylaminouracil in the cytosol. 5-amino-6-(5-phosphoribitylamino)uracil:NADP+ 1'-oxidoreductase (EC 1.1.1.193), no gene assigned.
- H2O + 5-Amino-6--5-phosphoribitylaminouracil → Phosphate + H+ + 4--1-D-Ribitylamino-5-aminouracil in the cytosol. pyrimidine phosphatase (EC 3.1.3.-), no gene assigned.
- D-Ribulose5-phosphate → Formate + H+ + 3-4-dihydroxy-2-butanone4-phosphate in the cytosol. 3,4-Dihydroxy-2-butanone 4-phosphate synthase (EC 4.1.99.12), no gene assigned.